Organism: Helianthus annuus
Source: MapMan bin assignment (PLAZA 5.0)

Genes assigned to this bin (1):
- HanXRQChr06g0168811

MapMan bin: Chromatin organisation > nucleosome remodeling > ALC1 chromatin remodeling complex > ATPase component ALC1
Identifier: 12.4.5.1
Parent bin: Chromatin organisation > nucleosome remodeling > ALC1 chromatin remodeling complex
